L-valine degradation in Aestuariispira insulae

Class: Amino-acid degradation. Proteins placed by automatic annotation (unreviewed entries).

Member: 3-hydroxyisobutyrate dehydrogenase (EC 1.1.1.31). Genes: DFP90_10245 (A0A3D9HRE9)
  3-hydroxy-2-methylpropanoate + NAD(+) = 2-methyl-3-oxopropanoate + NADH + H(+) [RHEA:17681]
